One subsystem of EMBL GEMs Bacillus abyssalis DSM 25875, a genome-scale metabolic model of Bacillus abyssalis DSM 25875: 5 reactions and 12 genes.
The model file names no subsystems; reactions are grouped by the subsystem or pathway that their identifiers have in BiGG, VMH, KEGG or MetaCyc, so a group may be only a fragment of its pathway.

1. Glutamine synthetase, EC 6.3.1.2
   ATP + L-Glutamate + Ammonium => ADP + L-Glutamine + H+ + Phosphate  (cytosol)
   Genes: WP_078410251.1 or WP_078413103.1

2. Glutaminase, EC 6.3.5.5
   L-Glutamine + H2O => L-Glutamate + Ammonium  (cytosol)
   Genes: WP_078410014.1 or WP_078410360.1

3. Glutamate dehydrogenase  NAD, EC 1.4.1.4
   L-Glutamate + H2O + NAD+ => 2-Oxoglutarate + H+ + NADH + Ammonium  (cytosol)
   Genes: WP_078410249.1 or WP_078412255.1 or WP_078413624.1

4. Glutamate dehydrogenase (NADP), EC 1.4.1.4
   L-Glutamate + H2O + NADP+ <=> 2-Oxoglutarate + H+ + NADPH + Ammonium  (cytosol)
   Genes: WP_078410955.1

5. Glutamate synthase (NADPH), EC 1.4.1.13
   2-Oxoglutarate + L-Glutamine + H+ + NADPH => 2 L-Glutamate + NADP+  (cytosol)
   Genes: (WP_078410803.1 and WP_078413690.1) or (WP_078412843.1 and WP_078412846.1)

Subsystem: Glutamate metabolism